IMP biosynthesis via salvage pathway in Enterovibrio nigricans DSM 22720

Class: Purine metabolism. Proteins placed by automatic annotation (unreviewed entries).

Sub-pathway: IMP from hypoxanthine
Step 1 of 1: hypoxanthine phosphoribosyltransferase (EC 2.4.2.8). Genes: SAMN02745132_00301 (A0A1T4TXH1)
  GMP + diphosphate = guanine + 5-phospho-alpha-D-ribose 1-diphosphate [RHEA:25424]
  IMP + diphosphate = hypoxanthine + 5-phospho-alpha-D-ribose 1-diphosphate [RHEA:17973]

Sub-pathway: IMP from inosine
Step 1 of 1: inosine kinase (EC 2.7.1.73). Genes: gsk (SAMN02745132_02347, A0A1T4US47)
  inosine + ATP = IMP + ADP + H(+) [RHEA:21140]
  guanosine + ATP = GMP + ADP + H(+) [RHEA:27710]
